Carbohydrate-active enzymes of one genome, by CAZy family (locus or protein name [GenBank protein]).
Glycoside Hydrolases (GH) in 11 proteins; GlycosylTransferases (GT) in 24 proteins; Carbohydrate Esterases (CE) in 2 proteins; Carbohydrate-Binding Modules (CBM) in 4 proteins

GH1
  JMUB898_0762 (LacG) [BBD94382.1]
GH13
  JMUB898_2429 (TreC) [BBD95978.1]
  JMUB898_1383 [BBD94952.1]
GH25
  JMUB898_2499 [BBD96047.1]
GH32
  JMUB898_0917 (ScrB) [BBD94523.1]
GH73
  JMUB898_1128 [BBD94697.1]
  JMUB898_0244 [BBD93864.1]
  JMUB898_0665 (AtL) [BBD94285.1]
  JMUB898_1903 (AtlE) [BBD95471.1]
GH170
  JMUB898_0655 [BBD94275.1]
GHnc
  JMUB898_0863 (SceD) [BBD94474.1]
GT2
  JMUB898_0597 [BBD94217.1]
  JMUB898_0199 (IcaA) [BBD93819.1]
  JMUB898_0405 [BBD94025.1]
  JMUB898_0300 [BBD93920.1]
  JMUB898_0491 (fragment) [BBD94111.1]
  JMUB898_2226 (TagX) [BBD95791.1]
  JMUB898_2163 [BBD95728.1]
GT4
  JMUB898_0304 [BBD93924.1]
  JMUB898_0416 [BBD94036.1]
  JMUB898_0299 [BBD93919.1]
  JMUB898_0218 [BBD93838.1]
  JMUB898_0601 [BBD94221.1]
  JMUB898_1424 [BBD94993.1]
  JMUB898_2311 [BBD95876.1]
  JMUB898_2440 [BBD95988.1]
GT8
  JMUB898_0219 (Gtf2) [BBD93839.1]
GT26
  JMUB898_2232 (TagA) [BBD95797.1]
GT28
  JMUB898_1458 (MurG) [BBD95027.1]
  JMUB898_1930 (UgtP) [BBD95496.1]
GT51
  JMUB898_1167 (SgtA) [BBD94736.1]
  JMUB898_1025 (SgtB) [BBD94631.1]
  JMUB898_1432 (Pbp2) [BBD95001.1]
GT119
  JMUB898_0874 [BBD94485.1]
  JMUB898_1840 [BBD95408.1]
CE4
  JMUB898_0197 (IcaB) [BBD93817.1]
CE9
  JMUB898_2166 (NagA) [BBD95731.1]
CBM50
  JMUB898_1404 [BBD94973.1]
  JMUB898_2110 [BBD95675.1]
CBM50+CBM50
  JMUB898_2203 [BBD95768.1]
CBM50+CBM50+CBM50
  JMUB898_2441 (AaE) [BBD95989.1]

Name of this entry: Staphylococcus caprae JMUB898.